Coenzyme metabolism > molybdenum cofactor biosynthesis > modification > molybdopterin sulfurase (ABA3)
Salvia bowleyana, MapMan bin assignment (PLAZA 5.0)

Identifier: 7.1.4.1
Parent bin: Coenzyme metabolism > molybdenum cofactor biosynthesis > modification

Genes assigned to this bin (4):
- SalBow1G2829
- SalBow2G0599
- SalBow8G2468
- SalBow8G5394
